TRNA-queuosine biosynthesis in Propionivibrio dicarboxylicus

Class: tRNA modification. Proteins placed by automatic annotation (unreviewed entries).

Member: preQ1 synthase (EC 1.7.1.13). Genes: queF (SAMN05660652_01892, A0A1G8DCU4)
  7-aminomethyl-7-carbaguanine + 2 NADP(+) = 7-cyano-7-carbaguanine + 2 NADPH + 3 H(+) [RHEA:13409]
Member: tRNA-guanosine(34) preQ1 transglycosylase (EC 2.4.2.29). Genes: tgt (SAMN05660652_01571, A0A1G8BQQ1)
  7-aminomethyl-7-carbaguanine + guanosine(34) in tRNA = 7-aminomethyl-7-carbaguanosine(34) in tRNA + guanine [RHEA:24104]
Member: S-adenosylmethionine:tRNA ribosyltransferase-isomerase (EC 2.4.99.17). Genes: queA (SAMN05660652_01572, A0A1G8BR21)
  7-aminomethyl-7-carbaguanosine(34) in tRNA + S-adenosyl-L-methionine = epoxyqueuosine(34) in tRNA + adenine + L-methionine + 2 H(+) [RHEA:32155]
Member: epoxyqueuosine reductase (EC 1.17.99.6). Genes: queG (SAMN05660652_01243, A0A1G7ZPW1)
  epoxyqueuosine(34) in tRNA + AH2 = queuosine(34) in tRNA + A + H2O [RHEA:32159]
